NAD biosynthesis in Dyella thiooxydans ATSB10

Genome GCF_001641285.1 (Gammaproteobacteria); 6 of 9 orthologous groups present.

- NadC, Nicotinate-nucleotide pyrophosphorylase (COG0157; EC 2.4.2.19): ATSB10_RS10165 (WP_063672525.1, 285 aa)
- PncB, Nicotinate phosphoribosyltransferase (COG1488; EC 6.3.4.21): ATSB10_RS06385 (WP_063671382.1, 395 aa), ATSB10_RS14670 (WP_063673496.1, 472 aa)
- NadD, Nicotinate mononucleotide adenylyltransferase (COG1057; EC 2.7.7.18): ATSB10_RS08285 (WP_063672013.1, 213 aa)
- NadE, NAD+ synthase (COG0171; EC 6.3.1.5): ATSB10_RS02245 (WP_063670239.1, 327 aa), ATSB10_RS05175 (WP_063671042.1, 682 aa)
- NadR, Nicotinamide mononucleotide adenylyltransferase (COG1056; EC 2.7.7.1): ATSB10_RS14665 (WP_157469285.1, 351 aa)
- PncC, Nicotinamide mononucleotide deamidase (COG1546; EC 3.5.1.42): ATSB10_RS06190 (WP_063671317.1, 169 aa)
Not found in this genome: NadB (COG0029), NadA (COG0379), NadR3 (COG3172)
